One subsystem of 131111.13 (emmamglass/PATHGENN), a genome-scale metabolic model of Schaalia turicensis: 5 reactions and 8 genes.
The model file names no subsystems; reactions are grouped by the subsystem or pathway that their identifiers have in BiGG, VMH, KEGG or MetaCyc, so a group may be only a fragment of its pathway.
Identifiers like soo:FBF35_06645 are KEGG genes, often of other species, which seem to stand in for this genome's matching genes.

reaction | equation | compartment | EC | gene rule | PMID
2-Hydroxybutyrate:NAD+ oxidoreductase | 2-Hydroxybutyrate + NAD <-> NADH + H+ + 2-Oxobutyrate | cytosol | 1.1.1.27 | soo:FBF35_06645 | -
2-oxobutanoate:ferredoxin 2-oxidoreductase (CoA-propanoylating) | CoA + 2-Oxobutyrate + 2 Oxidizedferredoxin <-> CO2 + H+ + Propionyl-CoA + 2 Reducedferredoxin | cytosol | 1.2.7.1, 1.2.7.2 | air:NCTC12972_00898 or air:NCTC12972_00900 or air:NCTC12972_00899 | -
PTAALT-RXN | Propionyl-CoA + Phosphate <-> Propionyl phosphate + CoA | cytosol | 2.3.1.-, 2.3.1.222, 2.3.1.8 | amy:ADJ76_00800 | -
ATP:propanoate phosphotransferase | Propionate + ATP <-> ADP + Propionyl phosphate | cytosol | 2.7.2.1, 2.7.2.15 | soo:FBF35_08300 | -
2-Oxobutanoate formate lyase | CoA + 2-Oxobutyrate <-> Formate + Propionyl-CoA | cytosol | 2.3.1.-, 2.3.1.54 | amy:ADJ76_04245 or soo:FBF35_04080 | -

Subsystem: Propanoate metabolism